Glyoxylate cycle in Azoarcus indigens

Class: Carbohydrate metabolism. Proteins placed by automatic annotation (unreviewed entries).

Sub-pathway: (S)-malate from isocitrate
Step 2 of 2: malate synthase (EC 2.3.3.9). Genes: C7389_11086 (A0A4R6DXJ3)
  glyoxylate + acetyl-CoA + H2O = (S)-malate + CoA + H(+) [RHEA:18181]
